Myo-inositol biosynthesis in Paragonimus westermani

Class: Polyol metabolism. Proteins placed by automatic annotation (unreviewed entries).

Sub-pathway: myo-inositol from D-glucose 6-phosphate
Step 2 of 2: inositol-phosphate phosphatase (EC 3.1.3.25). Genes: DEA37_0009640 (A0A5J4NLC1)
  a myo-inositol phosphate + H2O = myo-inositol + phosphate [RHEA:24056]
